A KEGG organism pathway
Organism: Candidatus Purcelliella pentastirinorum (Prokaryotes > Bacteria > Enterobacteria > Purcelliella)
Derived from the reference map by orthology, which does not show that the pathway is active here.

Reactions:
L-Tyrosine => L-Tyrosyl-tRNA(Tyr). ATP + L-Tyrosine + tRNA(Tyr) <=> AMP + Diphosphate + L-Tyrosyl-tRNA(Tyr) (R02918, EC 6.1.1.1). Catalysed by tyrosyl-tRNA synthetase: C9I82_406.
L-Alanine => L-Alanyl-tRNA. ATP + L-Alanine + tRNA(Ala) <=> AMP + Diphosphate + L-Alanyl-tRNA (R03038, EC 6.1.1.7). Catalysed by alanyl-tRNA synthetase: C9I82_118.
L-Arginine => L-Arginyl-tRNA(Arg). ATP + L-Arginine + tRNA(Arg) <=> AMP + Diphosphate + L-Arginyl-tRNA(Arg) (R03646, EC 6.1.1.19). Catalysed by arginyl-tRNA synthetase: C9I82_052.
L-Asparagine => L-Asparaginyl-tRNA(Asn). ATP + L-Asparagine + tRNA(Asn) <=> AMP + Diphosphate + L-Asparaginyl-tRNA(Asn) (R03648, EC 6.1.1.22). Catalysed by asparaginyl-tRNA synthetase: C9I82_262.
L-Cysteine => L-Cysteinyl-tRNA(Cys). ATP + L-Cysteine + tRNA(Cys) <=> AMP + Diphosphate + L-Cysteinyl-tRNA(Cys) (R03650, EC 6.1.1.16). Catalysed by cysteinyl-tRNA synthetase: C9I82_301.
L-Glutamine => Glutaminyl-tRNA. ATP + L-Glutamine + tRNA(Gln) <=> AMP + Diphosphate + Glutaminyl-tRNA (R03652, EC 6.1.1.18). Catalysed by glutaminyl-tRNA synthetase: C9I82_026.
Glycine => Glycyl-tRNA(Gly). ATP + Glycine + tRNA(Gly) <=> AMP + Diphosphate + Glycyl-tRNA(Gly) (R03654, EC 6.1.1.14). Catalysed by glycyl-tRNA synthetase alpha chain: C9I82_042; glycyl-tRNA synthetase beta chain: C9I82_041.
L-Histidine => L-Histidyl-tRNA(His). ATP + L-Histidine + tRNA(His) <=> AMP + Diphosphate + L-Histidyl-tRNA(His) (R03655, EC 6.1.1.21). Catalysed by histidyl-tRNA synthetase: C9I82_320.
L-Isoleucine => L-Isoleucyl-tRNA(Ile). ATP + L-Isoleucine + tRNA(Ile) <=> AMP + Diphosphate + L-Isoleucyl-tRNA(Ile) (R03656, EC 6.1.1.5). Catalysed by isoleucyl-tRNA synthetase: C9I82_086.
L-Leucine => L-Leucyl-tRNA. ATP + L-Leucine + tRNA(Leu) <=> AMP + Diphosphate + L-Leucyl-tRNA (R03657, EC 6.1.1.4). Catalysed by leucyl-tRNA synthetase: C9I82_038.
L-Lysine => L-Lysyl-tRNA. ATP + L-Lysine + tRNA(Lys) <=> AMP + Diphosphate + L-Lysyl-tRNA (R03658, EC 6.1.1.6). Catalysed by lysyl-tRNA synthetase, class II: C9I82_020.
L-Methionine => L-Methionyl-tRNA. ATP + L-Methionine + tRNA(Met) <=> AMP + Diphosphate + L-Methionyl-tRNA (R03659, EC 6.1.1.10). Catalysed by methionyl-tRNA synthetase: C9I82_382.
L-Methionyl-tRNA + 10-Formyltetrahydrofolate <=> Tetrahydrofolate + N-Formylmethionyl-tRNA (R03940, EC 2.1.2.9). Catalysed by methionyl-tRNA formyltransferase: C9I82_190.
L-Phenylalanine => L-Phenylalanyl-tRNA(Phe). ATP + L-Phenylalanine + tRNA(Phe) <=> AMP + Diphosphate + L-Phenylalanyl-tRNA(Phe) (R03660, EC 6.1.1.20). Catalysed by phenylalanyl-tRNA synthetase alpha chain: C9I82_380; phenylalanyl-tRNA synthetase beta chain: C9I82_381.
L-Proline => L-Prolyl-tRNA(Pro). ATP + L-Proline + tRNA(Pro) <=> AMP + Diphosphate + L-Prolyl-tRNA(Pro) (R03661, EC 6.1.1.15). Catalysed by prolyl-tRNA synthetase: C9I82_233.
L-Serine => L-Seryl-tRNA(Ser). ATP + L-Serine + tRNA(Ser) <=> AMP + Diphosphate + L-Seryl-tRNA(Ser) (R03662, EC 6.1.1.11). Catalysed by seryl-tRNA synthetase: C9I82_286.
L-Threonine => L-Threonyl-tRNA(Thr). ATP + L-Threonine + tRNA(Thr) <=> AMP + Diphosphate + L-Threonyl-tRNA(Thr) (R03663, EC 6.1.1.3). Catalysed by threonyl-tRNA synthetase: C9I82_376.
L-Tryptophan => L-Tryptophanyl-tRNA(Trp). ATP + L-Tryptophan + tRNA(Trp) <=> AMP + Diphosphate + L-Tryptophanyl-tRNA(Trp) (R03664, EC 6.1.1.2). Catalysed by tryptophanyl-tRNA synthetase: C9I82_045.
L-Valine => L-Valyl-tRNA(Val). ATP + L-Valine + tRNA(Val) <=> AMP + Diphosphate + L-Valyl-tRNA(Val) (R03665, EC 6.1.1.9). Catalysed by valyl-tRNA synthetase: C9I82_056.
L-Aspartate => L-Aspartyl-tRNA(Asp). tRNA(Asp) + L-Aspartate + ATP <=> L-Aspartyl-tRNA(Asp) + Diphosphate + AMP (R05577, EC 6.1.1.12). Catalysed by aspartyl-tRNA synthetase: C9I82_018.
L-Glutamate => L-Glutamyl-tRNA(Glu). tRNA(Glu) + L-Glutamate + ATP <=> L-Glutamyl-tRNA(Glu) + Diphosphate + AMP (R05578, EC 6.1.1.17). Catalysed by glutamyl-tRNA synthetase: C9I82_182.
L-Serine => L-Seryl-tRNA(Sec). ATP + L-Serine + tRNA(Sec) <=> AMP + Diphosphate + L-Seryl-tRNA(Sec) (R08218, EC 6.1.1.11). Catalysed by seryl-tRNA synthetase: C9I82_286.

Other genes on the map:
C9I82_418: tRNA-Ala [K14218]
C9I82_092: tRNA-Arg [K14219]
C9I82_115: tRNA-Arg [K14219]
C9I82_361: tRNA-Asn [K14220]
C9I82_415: tRNA-Asp [K14221]
C9I82_032: tRNA-Gln [K14223]
C9I82_336: tRNA-Glu [K14224]
C9I82_133: tRNA-Gly [K14225]
C9I82_419: tRNA-Ile [K14227]
C9I82_447: tRNA-Leu [K14228]
C9I82_242: tRNA-Leu [K14228]
C9I82_180: tRNA-Lys [K14229]
C9I82_316: tRNA-Met [K14230]
C9I82_446: tRNA-Met [K14230]
C9I82_030: tRNA-Met [K14230]
C9I82_421: tRNA-Phe [K14231]
C9I82_282: tRNA-Pro [K14232]
C9I82_116: tRNA-Ser [K14233]
C9I82_422: tRNA-Ser [K14233]
C9I82_340: tRNA-Thr [K14234]
C9I82_394: tRNA-Trp [K14235]
C9I82_341: tRNA-Tyr [K14236]
C9I82_181: tRNA-Val [K14237]

Name of this pathway: Aminoacyl-tRNA biosynthesis - Candidatus Purcelliella pentastirinorum
KEGG pathway ppet00970
Class: Genetic Information Processing > Translation
